Xylan degradation in Daedalea quercina L-15889

Class: Glycan degradation. Proteins placed by automatic annotation (unreviewed entries).

Other members. Genes: DAEQUDRAFT_498445 (A0A165MJ18), DAEQUDRAFT_716036 (A0A165MJ72)
